Ubiquinone biosynthesis in Bifidobacterium longum sub infantis ATCC 15697

Genome GCF_000020425.1 (Actinomycetota); 1 of 9 orthologous groups present.

- AarF, Probable protein kinase of UbiI (COG0661): BLON_RS01225 (WP_012576679.1, 606 aa)
Not found in this genome: UbiC (COG3161), UbiA (COG0382), UbiD (COG0043), UbiX (COG0163), UbiH (COG0654), UbiG (COG2227), COQ7 (COG2941), COQ4 (COG5031)
